DTTP biosynthesis in Streptomyces spinoverrucosus

Class: Pyrimidine metabolism. Proteins placed by automatic annotation (unreviewed entries).

Member: thymidylate synthase (FAD) (EC 2.1.1.148). Genes: thyX (SSP24_40180, A0A4Y3VIK0)
  dUMP + (6R)-5,10-methylene-5,6,7,8-tetrahydrofolate + NADPH + H(+) = dTMP + (6S)-5,6,7,8-tetrahydrofolate + NADP(+) [RHEA:29043]
